# Galactose metabolism - Metabacillus sediminilitoris
KEGG pathway msem00052
Organism: Metabacillus sediminilitoris (Prokaryotes > Bacteria > Bacilli > Metabacillus)
Genes are placed on KEGG's reference pathway by orthology. The organism may not use every step.
Class: Metabolism > Carbohydrate metabolism

## Galactose degradation, Leloir pathway, galactose => alpha-D-glucose-1P (module M00632, complete in this genome)
1. D-Galactose <=> alpha-D-Galactose (R10619, EC 5.1.3.3). Catalysed by aldose 1-epimerase: GMB29_24940, GMB29_26530.
2. alpha-D-Galactose => alpha-D-Galactose 1-phosphate. ATP + alpha-D-Galactose <=> ADP + alpha-D-Galactose 1-phosphate (R01092, EC 2.7.1.6). Catalysed by galactokinase: GMB29_26515.
3. alpha-D-Galactose 1-phosphate + UDP-glucose <=> UDP-alpha-D-galactose + D-Glucose 1-phosphate. UDP-glucose + alpha-D-Galactose 1-phosphate <=> D-Glucose 1-phosphate + UDP-alpha-D-galactose (R00955, EC 2.7.7.12). Catalysed by UDPglucose--hexose-1-phosphate uridylyltransferase: galT (GMB29_26525).
4. UDP-alpha-D-galactose <=> UDP-glucose. UDP-glucose <=> UDP-alpha-D-galactose (R00291, EC 5.1.3.2). Catalysed by UDP-glucose 4-epimerase: galE (GMB29_19355), GMB29_24600, galE (GMB29_25915), galE (GMB29_26520).

## Further reactions
* D-Galactonate => 2-Dehydro-3-deoxy-D-galactonate. D-Galactonate <=> 2-Dehydro-3-deoxy-D-galactonate + H2O (R03033, EC 4.2.1.6). Catalysed by galactonate dehydratase: dgoD (GMB29_13545).
* D-Tagatose 6-phosphate <=> D-Tagatose 1,6-bisphosphate. D-Tagatose 6-phosphate + ATP <=> D-Tagatose 1,6-bisphosphate + ADP (R03236, EC 2.7.1.11, 2.7.1.144). Catalysed by 6-phosphofructokinase 1: pfkA (GMB29_16990), pfkA (GMB29_20885), GMB29_23460; tagatose 6-phosphate kinase: pfkB (GMB29_22515).
* D-Tagatose 1,6-bisphosphate <=> Glycerone phosphate + D-Glyceraldehyde 3-phosphate (R01069, EC 4.1.2.40). Catalysed by tagatose 1,6-diphosphate aldolase GatY/KbaY: fba (GMB29_22530).
* D-Tagatose 6-phosphate <=> D-Tagatose 1,6-bisphosphate. CTP + D-Tagatose 6-phosphate <=> CDP + D-Tagatose 1,6-bisphosphate (R03237, EC 2.7.1.11). Catalysed by 6-phosphofructokinase 1: pfkA, GMB29_23460.
* D-Tagatose 6-phosphate <=> D-Tagatose 1,6-bisphosphate. UTP + D-Tagatose 6-phosphate <=> UDP + D-Tagatose 1,6-bisphosphate (R03238, EC 2.7.1.11). Catalysed by 6-phosphofructokinase 1: pfkA, GMB29_23460.
* D-Tagatose 6-phosphate <=> D-Tagatose 1,6-bisphosphate. ITP + D-Tagatose 6-phosphate <=> IDP + D-Tagatose 1,6-bisphosphate (R03239, EC 2.7.1.11). Catalysed by 6-phosphofructokinase 1: pfkA, GMB29_23460.
* D-Galactose <=> D-Tagatose (R13545, EC 5.3.1.4). Catalysed by L-arabinose isomerase: araA (GMB29_15275).
* Lactose => alpha-D-Glucose + D-Galactose. Lactose + H2O <=> alpha-D-Glucose + D-Galactose (R01678, EC 3.2.1.23). Catalysed by beta-galactosidase: GMB29_03525.
* alpha-D-Glucose <=> alpha-D-Glucose 6-phosphate. ATP + alpha-D-Glucose <=> ADP + alpha-D-Glucose 6-phosphate (R01786, EC 2.7.1.2). Catalysed by glucokinase: GMB29_19615.
* Galactan => D-Galactose. Galactan + H2O <=> D-Galactose + Galactan (R01105, EC 3.2.1.23). Catalysed by beta-galactosidase: GMB29_03525; beta-galactosidase: GMB29_06490.
* alpha-D-Galactosyl-(1->3)-1D-myo-inositol <=> D-Galactose + myo-Inositol. alpha-D-Galactosyl-(1->3)-1D-myo-inositol + H2O <=> myo-Inositol + D-Galactose (R01194, EC 3.2.1.22). Catalysed by alpha-galactosidase: melA (GMB29_15475); alpha-galactosidase: GMB29_03530.
* Raffinose => Sucrose. Raffinose + H2O <=> D-Galactose + Sucrose (R01103, EC 3.2.1.22). Catalysed by alpha-galactosidase: melA; alpha-galactosidase: GMB29_03530.
* Sucrose => D-Glucose + D-Fructose. Sucrose + H2O <=> D-Fructose + D-Glucose (R00801, EC 3.2.1.10, 3.2.1.20, 3.2.1.26). Catalysed by oligo-1,6-glucosidase: GMB29_15045; alpha-glucosidase: GMB29_01520, GMB29_05925, GMB29_06755, GMB29_07885, GMB29_12375; beta-fructofuranosidase: GMB29_02190, GMB29_02970, GMB29_08155, GMB29_11015, GMB29_11020.
* Raffinose => Melibiose. Raffinose + H2O <=> Melibiose + D-Fructose (R02410, EC 3.2.1.26). Catalysed by beta-fructofuranosidase: GMB29_02190, GMB29_02970, GMB29_08155, GMB29_11015, GMB29_11020.
* Melibiose => D-Galactose + D-Glucose. Melibiose + H2O <=> D-Galactose + D-Glucose (R01101, EC 3.2.1.22). Catalysed by alpha-galactosidase: melA; alpha-galactosidase: GMB29_03530.
* Stachyose => D-Galactose + Raffinose. Stachyose + H2O <=> Raffinose + D-Galactose (R03634, EC 3.2.1.22). Catalysed by alpha-galactosidase: melA; alpha-galactosidase: GMB29_03530.
* Stachyose => D-Gal alpha 1->6D-Gal alpha 1->6D-Glucose. Stachyose + H2O <=> D-Gal alpha 1->6D-Gal alpha 1->6D-Glucose + D-Fructose (R03635, EC 3.2.1.26). Catalysed by beta-fructofuranosidase: GMB29_02190, GMB29_02970, GMB29_08155, GMB29_11015, GMB29_11020.
* D-Gal alpha 1->6D-Gal alpha 1->6D-Glucose => Melibiose + D-Galactose. D-Gal alpha 1->6D-Gal alpha 1->6D-Glucose + H2O <=> D-Galactose + Melibiose (R05549, EC 3.2.1.22). Catalysed by alpha-galactosidase: melA; alpha-galactosidase: GMB29_03530.
* D-Glucose 1-phosphate <=> UDP-glucose. UTP + D-Glucose 1-phosphate <=> Diphosphate + UDP-glucose (R00289, EC 2.7.7.9). Catalysed by UTP--glucose-1-phosphate uridylyltransferase: galU (GMB29_02705), galU (GMB29_07285), galU (GMB29_19445), galU (GMB29_24655).
* D-Glucose 1-phosphate <=> alpha-D-Glucose 6-phosphate (R00959, EC 5.4.2.2). Catalysed by phosphoglucomutase: GMB29_03640.
* 3-beta-D-Galactosyl-sn-glycerol <=> Glycerol + D-Galactose. 3-beta-D-Galactosyl-sn-glycerol + H2O <=> D-Galactose + Glycerol (R01104, EC 3.2.1.22). Catalysed by alpha-galactosidase: melA; alpha-galactosidase: GMB29_03530.
* Epimelibiose <=> D-Mannose + D-Galactose. Epimelibiose + H2O <=> D-Mannose + D-Galactose (R01329, EC 3.2.1.22). Catalysed by alpha-galactosidase: melA; alpha-galactosidase: GMB29_03530.
* Melibiitol <=> D-Sorbitol + D-Galactose. Melibiitol + H2O <=> D-Sorbitol + D-Galactose (R02926, EC 3.2.1.22). Catalysed by alpha-galactosidase: melA; alpha-galactosidase: GMB29_03530.

## Modules complete in this genome
* Galactose degradation, Leloir pathway, galactose => alpha-D-glucose-1P (M00632)
* UDP-Gal biosynthesis, Gal => UDP-Gal (M00554)
